Organism: Anthoceros agrestis
Source: MapMan bin assignment (PLAZA 5.0)

Genes assigned to this bin (1):
- AagrBONN_evm.TU.Sc2ySwM_344.4101

MapMan bin: Vesicle trafficking > post-Golgi trafficking > clathrin coated vesicle (CCV) machinery > AP-1 trans-Golgi network cargo adaptor complex > small subunit sigma (AP1S)
Identifier: 22.3.1.2.4
Parent bin: Vesicle trafficking > post-Golgi trafficking > clathrin coated vesicle (CCV) machinery > AP-1 trans-Golgi network cargo adaptor complex
